DTDP-L-rhamnose biosynthesis in Kushneria phosphatilytica

Class: Carbohydrate biosynthesis. Proteins placed by automatic annotation (unreviewed entries).

Member: dTDP-4-dehydrorhamnose reductase (EC 1.1.1.133). Genes: FY550_13860 (A0A5C1A592)
  dTDP-beta-L-rhamnose + NADP(+) = dTDP-4-dehydro-beta-L-rhamnose + NADPH + H(+) [RHEA:21796]
